Fluid shear stress and atherosclerosis - Mirounga leonina (Southern elephant seal)
KEGG pathway mlx05418
Organism: Mirounga leonina (Southern elephant seal) (Eukaryotes > Animals > Mammals > Carnivora)
Projected from a reference pathway through KEGG orthologs, so not all of it need apply to this organism.
Class: Human Diseases > Cardiovascular disease

Shear stress represents the frictional force that the flow of blood exerts at the endothelial surface of the vessel wall and plays a central role in vascular biology and contributes to the progress of atherosclerosis. Sustained laminar flow with high shear stress upregulates expressions of endothelial cell (EC) genes and proteins that are protective against atherosclerosis. The key shear stress-induced transcription factors that govern the expression of these genes are Kruppel-like factor 2 (KLF2) and nuclear factor erythroid 2-like 2 (Nrf2). On the other hand, disturbed flow with associated reciprocating, low shear stress generally upregulates the EC genes and proteins that promote oxidative and inflammatory states in the artery wall, resulting in atherogenesis. Important transcriptional events that reflect this condition of ECs in disturbed flow include the activation of activator protein 1 (AP-1) and nuclear factor kappaB (NF-kappaB).

## Interactions and regulation (reference wiring, genes placed by orthology)
  Tetrahydrobiopterin is linked to NOS3 (relation type not given).
  NOS3 activates Nitric oxide.
  Heparan sulfate/Chondroitin sulfate/Hyaluronate binds GPC1 group (GPC1, SDC1, SDC2, SDC4).
  GPC1 group indirectly activates the complex of NOS3 + CAV1/CAV2/CAV3 + CALM2 group (CALM2, CALM1, CALML4, CALML6, CALM3, CALML3, 118016596 [CALM], 118012486 [CALM], 118020691 [CALM], 118021903 [CALM]) + HSP90AB1 group (HSP90AB1, HSP90AA1, HSP90B1, 118014942 [HSP90A]).
  Calcium cation indirectly activates NOS3.
  KEAP1 dissociates from NFE2L2.
  NFE2L2 induces expression of HMOX1, MGST2 group (MGST2, MGST1, GSTO1, MGST3, GSTP1, 118000608 [GST], 118001526 [GST], 118001535 [GST], 118009589 [GST], 118025941 [GST], 118019026 [GST], 117997904 [GST], 118020160 [GST], 117999757 [GST], 117999839 [GST], 117999840 [GST], 117999843 [GST], 118008609 [GSTP], 118016139 [GSTP]), NQO1, SQSTM1, TXN group (TXN, TXN2, 117997460 [TXN], 118014138 [TXN]), NOS3, NPPC, ASS1, THBD and PLAT.
  PECAM1 indirectly activates PIK3CB group (PIK3CB, PIK3CD, PIK3CA, PIK3R1, PIK3R3, PIK3R2).
  PIK3CB group indirectly activates AKT2/AKT1/AKT3 and ITGA2B/ITGAV/ITGB3.
  AKT2/AKT1/AKT3 activates NOS3 by phosphorylation.
  ITGA2B/ITGAV/ITGB3 activates SRC.
  SRC activates PTK2 by phosphorylation.
  PTK2 indirectly activates AKT2/AKT1/AKT3.
  PTK2 activates ARHGEF2.
  ARHGEF2 activates RHOA.
  RHOA activates ACTG1/ACTB.
  The complex of CDH5 + KDR + CTNNB1 indirectly activates PRKAA2/118006331 [PRKAA]/118006463 [PRKAA] and PIK3CB group.
  MAP2K5 activates MAPK7 by phosphorylation.
  MAPK7 activates NFE2L2 by phosphorylation.
  MEF2A/MEF2C induces expression of KLF2.
  KLF2 induces expression of HMOX1, MGST2 group, NQO1, SQSTM1, TXN group, NOS3, NPPC, ASS1, THBD and PLAT.
  KLF2 binds NFKB1/RELA.
  NFKB1/RELA induces expression of MMP2/MMP9, 118023332 [CTSL]/118023333 [CTSL]/118023348 [CTSL], VCAM1, ICAM1, SELE, TNF, IL1A/IL1B, IFNG, PDGFA/PDGFB, EDN1 and VEGFA.
  NFE2L2 indirectly activates DUSP1.
  DUSP1 inhibits MAPK8/MAPK9/118010368 [JNK] and MAPK13 group (MAPK13, MAPK14, MAPK11, MAPK12) by phosphorylation.
  MAPK13 group activates FOS/JUN by phosphorylation.
  FOS/JUN induces expression of MMP2/MMP9, 118023332 [CTSL]/118023333 [CTSL]/118023348 [CTSL], VCAM1, ICAM1, SELE, TNF, IL1A/IL1B, IFNG, PDGFA/PDGFB, EDN1 and VEGFA.
  MAPK8/MAPK9/118010368 [JNK] activates FOS/JUN by phosphorylation.
  The complex of CDH5 + PECAM1 + KDR indirectly activates ITGAV/ITGB3.
  ITGAV/ITGB3 indirectly activates NFKB1/RELA.
  TNFRSF1A indirectly activates MAP3K7 and MAP3K5.
  MAP3K7 activates IKBKG/CHUK/IKBKB by phosphorylation.
  IKBKG/CHUK/IKBKB indirectly activates NFKB1/RELA.
  MAP3K5 activates MAP2K4/MAP2K7 and MAP2K4/MAP2K6 by phosphorylation.
  MAP2K4/MAP2K6 activates MAPK13 group by phosphorylation.
  MAP2K4/MAP2K7 activates MAPK8/MAPK9/118010368 [JNK] by phosphorylation.
  IL1R1/IL1R2 indirectly activates MAP3K7 and MAP3K5.
  TP53 binds SUMO2 group (SUMO2, SUMO1, SUMO3, 118015064 [SUMO], 118015358 [SUMO], 118024124 [SUMO], 118024483 [SUMO], 118010196 [SUMO], 118010641 [SUMO], 118011278 [SUMO], 118018461 [SUMO], 118005155 [SUMO], 118005834 [SUMO], 118006661 [SUMO], 118006795 [SUMO], 118021319 [SUMO], 117999752 [SUMO]).
  BMP4 activates BMPR2 group (BMPR2, ACVR2A, ACVR2B, ACVR1, BMPR1A, BMPR1B).
  BMPR2 group indirectly activates the complex of NOX1 + 118023475 [CYBA] + NCF1 + NCF2 + RAC1 group (RAC1, RAC2, RAC3, 118018155 [RAC1]).
  The complex of NOX1 + 118023475 [CYBA] + NCF1 + NCF2 + RAC1 group indirectly activates Superoxide.
  Peroxynitrite indirectly activates PRKCZ.
  PRKCZ inhibits MAPK7 by phosphorylation.
  PRKCZ binds PIAS4.
  The complex of PIAS4 + PRKCZ activates the complex of TP53 + SUMO2 group.
  TP53 indirectly inhibits BCL2.

## Genes
  118014942: LOW QUALITY PROTEIN: heat shock protein HSP 90-beta-like [K04079]
  HSP90AB1 (118001625): heat shock protein HSP 90-beta [K04079]
  HSP90AA1 (118002022): heat shock protein HSP 90-alpha [K04079]
  HSP90B1 (117998807): endoplasmin [K09487]
  NOS3 (118026800): nitric oxide synthase, endothelial isoform X1 [K13242; EC 1.14.13.39]
  CAV1 (118021009): caveolin-1 isoform X1 [K06278]
  CAV2 (118021007): caveolin-2 [K12958]
  CAV3 (118005319): caveolin-3 [K12959]
  CALM2 (118008161): calmodulin-2 [K02183]
  118016596: calmodulin-1-like [K02183]
  CALM1 (118002566): calmodulin-1 [K02183]
  CALML4 (118003137): LOW QUALITY PROTEIN: calmodulin-like protein 4 [K02183]
  118012486: calmodulin-like [K02183]
  CALML6 (118019658): calmodulin-like protein 6 [K02183]
  CALM3 (117998176): calmodulin-3 [K02183]
  118020691: calmodulin-1-like [K02183]
  CALML3 (118021620): calmodulin-like protein 3 [K02183]
  118021903: calmodulin-like [K02183]
  GPC1 (118011876): glypican-1 [K08107]
  SDC1 (118007626): syndecan-1 [K06257]
  SDC2 (118015046): syndecan-2 [K16336]
  SDC4 (118011529): syndecan-4 isoform X1 [K16338]
  TRPV4 (118018328): transient receptor potential cation channel subfamily V member 4 [K04973]
  KEAP1 (118006049): kelch-like ECH-associated protein 1 [K10456]
  NFE2L2 (118012291): nuclear factor erythroid 2-related factor 2 isoform X1 [K05638]
  HMOX1 (117998752): heme oxygenase 1 [K00510; EC 1.14.14.18]
  MGST2 (118022303): microsomal glutathione S-transferase 2 isoform X1 [K00799; EC 2.5.1.18]
  118000608: LOW QUALITY PROTEIN: glutathione S-transferase-like [K00799; EC 2.5.1.18]
  118001526: glutathione S-transferase A4 [K00799; EC 2.5.1.18]
  118001535: glutathione S-transferase A2 isoform X1 [K00799; EC 2.5.1.18]
  118009589: glutathione S-transferase Mu 3-like [K00799; EC 2.5.1.18]
  MGST1 (118025611): microsomal glutathione S-transferase 1 [K00799; EC 2.5.1.18]
  GSTO1 (118025932): glutathione S-transferase omega-1 [K00799; EC 2.5.1.18]
  118025941: glutathione S-transferase omega-2 [K00799; EC 2.5.1.18]
  118019026: glutathione S-transferase Mu 1-like isoform X1 [K00799; EC 2.5.1.18]
  117997904: microsomal glutathione S-transferase 2-like [K00799; EC 2.5.1.18]
  118020160: glutathione S-transferase Mu 3 [K00799; EC 2.5.1.18]
  MGST3 (118014047): microsomal glutathione S-transferase 3 [K00799; EC 2.5.1.18]
  117999757: glutathione S-transferase theta-2B-like [K00799; EC 2.5.1.18]
  117999839: glutathione S-transferase theta-1-like [K00799; EC 2.5.1.18]
  117999840: glutathione S-transferase theta-4 [K00799; EC 2.5.1.18]
  117999843: glutathione S-transferase theta-3-like isoform X1 [K00799; EC 2.5.1.18]
  118008609: glutathione S-transferase P-like [K23790; EC 2.5.1.18]
  GSTP1 (118016136): glutathione S-transferase P [K23790; EC 2.5.1.18]
  118016139: glutathione S-transferase P isoform X1 [K23790; EC 2.5.1.18]
  NQO1 (118023616): NAD(P)H dehydrogenase [quinone] 1 [K00355; EC 1.6.5.2]
  SQSTM1 (118026511): sequestosome-1 isoform X1 [K14381]
  TXN (118017830): thioredoxin isoform X1 [K03671]
  117997460: thioredoxin [K03671]
  TXN2 (117998734): thioredoxin, mitochondrial [K03671]
  118014138: thioredoxin [K03671]
  NPPC (118011724): C-type natriuretic peptide [K12336]
  ASS1 (118017584): argininosuccinate synthase [K01940; EC 6.3.4.5]
  THBD (118011182): thrombomodulin [K03907]
  PLAT (118009922): tissue-type plasminogen activator [K01343; EC 3.4.21.68]
  CDH5 (118023714): cadherin-5 [K06533]
  KDR (118010519): vascular endothelial growth factor receptor 2 [K05098; EC 2.7.10.1]
  CTNNB1 (118002288): catenin beta-1 [K02105]
  PRKAA2 (118019366): 5'-AMP-activated protein kinase catalytic subunit alpha-2 isoform X1 [K07198; EC 2.7.11.31]
  118006331: 5'-AMP-activated protein kinase catalytic subunit alpha-1 isoform X1 [K07198; EC 2.7.11.31]
  118006463: 5'-AMP-activated protein kinase catalytic subunit alpha-1 isoform X1 [K07198; EC 2.7.11.31]
  PECAM1 (118024368): platelet endothelial cell adhesion molecule isoform X1 [K06471]
  PIK3CB (118004424): phosphatidylinositol 4,5-bisphosphate 3-kinase catalytic subunit beta isoform [K00922; EC 2.7.1.153]
  PIK3CD (118020028): phosphatidylinositol 4,5-bisphosphate 3-kinase catalytic subunit delta isoform isoform X1 [K00922; EC 2.7.1.153]
  PIK3CA (118006556): phosphatidylinositol 4,5-bisphosphate 3-kinase catalytic subunit alpha isoform [K00922; EC 2.7.1.153]
  PIK3R1 (118016863): phosphatidylinositol 3-kinase regulatory subunit alpha isoform X1 [K02649]
  PIK3R3 (118019468): phosphatidylinositol 3-kinase regulatory subunit gamma [K02649]
  PIK3R2 (118006042): phosphatidylinositol 3-kinase regulatory subunit beta [K02649]
  AKT2 (118022658): RAC-beta serine/threonine-protein kinase isoform X1 [K04456; EC 2.7.11.1]
  AKT1 (118002024): RAC-alpha serine/threonine-protein kinase [K04456; EC 2.7.11.1]
  AKT3 (118014553): RAC-gamma serine/threonine-protein kinase isoform X1 [K04456; EC 2.7.11.1]
  MAP2K5 (118003072): dual specificity mitogen-activated protein kinase kinase 5 isoform X1 [K04463; EC 2.7.12.2]
  MAPK7 (118000125): mitogen-activated protein kinase 7 [K04464; EC 2.7.11.24]
  MEF2A (118023001): myocyte-specific enhancer factor 2A isoform X1 [K09260]
  MEF2C (118016979): myocyte-specific enhancer factor 2C isoform X1 [K04454]
  KLF2 (118005239): Krueppel-like factor 2 [K17845]
  ITGA2B (118024979): integrin alpha-IIb [K06476]
  ITGAV (118012237): integrin alpha-V isoform X1 [K06487]
  ITGB3 (118027184): integrin beta-3 [K06493]
  SRC (118011463): proto-oncogene tyrosine-protein kinase Src [K05704; EC 2.7.10.2]
  PTK2 (118015244): focal adhesion kinase 1 isoform X1 [K05725; EC 2.7.10.2]
  ARHGEF2 (118013894): rho guanine nucleotide exchange factor 2 isoform X1 [K12791]
  RHOA (118005670): transforming protein RhoA [K04513]
  ACTG1 (118024176): actin, cytoplasmic 2 [K05692]
  ACTB (117999316): actin, cytoplasmic 1 [K05692]
  DUSP1 (118016761): dual specificity protein phosphatase 1 [K21278; EC 3.1.3.16, 3.1.3.48]
  TNFRSF1A (118025746): tumor necrosis factor receptor superfamily member 1A isoform X1 [K03158]
  IL1R1 (118008270): LOW QUALITY PROTEIN: interleukin-1 receptor type 1 [K04386]
  IL1R2 (118008268): interleukin-1 receptor type 2 isoform X1 [K04387]
  MAP3K7 (118001330): mitogen-activated protein kinase kinase kinase 7 isoform X1 [K04427; EC 2.7.11.25]
  IKBKG (118014480): NF-kappa-B essential modulator isoform X1 [K07210]
  CHUK (118024839): inhibitor of nuclear factor kappa-B kinase subunit alpha isoform X1 [K04467; EC 2.7.11.10]
  IKBKB (118009921): inhibitor of nuclear factor kappa-B kinase subunit beta isoform X1 [K07209; EC 2.7.11.10]
  NFKB1 (118027047): nuclear factor NF-kappa-B p105 subunit isoform X1 [K02580]
  RELA (118016059): transcription factor p65 [K04735]
  MAP3K5 (118000829): mitogen-activated protein kinase kinase kinase 5 [K04426; EC 2.7.11.25]
  MAP2K4 (118000083): dual specificity mitogen-activated protein kinase kinase 4 isoform X1 [K04430; EC 2.7.12.2]
  MAP2K7 (118005180): dual specificity mitogen-activated protein kinase kinase 7 isoform X1 [K04431; EC 2.7.12.2]
  MAPK8 (118022776): mitogen-activated protein kinase 8 isoform X1 [K04440; EC 2.7.11.24]
  118010368: mitogen-activated protein kinase 10 isoform X1 [K04440; EC 2.7.11.24]
  MAPK9 (118026506): mitogen-activated protein kinase 9 isoform X1 [K04440; EC 2.7.11.24]
  MAP2K6 (118024329): dual specificity mitogen-activated protein kinase kinase 6 isoform X1 [K04433; EC 2.7.12.2]
  MAPK13 (118001095): mitogen-activated protein kinase 13 [K04441; EC 2.7.11.24]
  MAPK14 (118001265): mitogen-activated protein kinase 14 isoform X1 [K04441; EC 2.7.11.24]
  MAPK11 (117997742): mitogen-activated protein kinase 11 isoform X1 [K04441; EC 2.7.11.24]
  MAPK12 (117997743): mitogen-activated protein kinase 12 [K04441; EC 2.7.11.24]
  FOS (118002212): proto-oncogene c-Fos [K04379]
  JUN (118019356): transcription factor AP-1 [K04448]
  MMP2 (118023778): 72 kDa type IV collagenase [K01398; EC 3.4.24.24]
  MMP9 (118011551): matrix metalloproteinase-9 [K01403; EC 3.4.24.35]
  118023332: LOW QUALITY PROTEIN: cathepsin L1-like [K01365; EC 3.4.22.15]
  118023333: cathepsin L1-like [K01365; EC 3.4.22.15]
  118023348: cathepsin L1 [K01365; EC 3.4.22.15]
  VCAM1 (118019081): vascular cell adhesion protein 1 isoform X1 [K06527]
  ICAM1 (118005126): intercellular adhesion molecule 1 [K06490]
  SELE (118014497): E-selectin isoform X1 [K06494]
  TNF (118027255): tumor necrosis factor [K03156]
  IL1A (118007866): interleukin-1 alpha isoform X1 [K04383]
  IL1B (118007867): interleukin-1 beta [K04519]
  IFNG (118008418): interferon gamma [K04687]
  PDGFA (117999262): platelet-derived growth factor subunit A isoform X1 [K04359]
  PDGFB (117998664): platelet-derived growth factor subunit B isoform X1 [K17386]
  EDN1 (117997416): endothelin-1 isoform X1 [K16366]
  VEGFA (118001628): vascular endothelial growth factor A [K05448]
  BMP4 (118002167): bone morphogenetic protein 4 isoform X1 [K04662]
  BMPR2 (118012135): bone morphogenetic protein receptor type-2 [K04671; EC 2.7.11.30]
  ACVR2A (118012466): activin receptor type-2A [K04670; EC 2.7.11.30]
  ACVR2B (118001989): activin receptor type-2B isoform X1 [K13596; EC 2.7.11.30]
  ACVR1 (118012425): activin receptor type-1 [K04675; EC 2.7.11.30]
  BMPR1A (118022555): bone morphogenetic protein receptor type-1A [K04673; EC 2.7.11.30]
  BMPR1B (118010315): bone morphogenetic protein receptor type-1B isoform X1 [K13578; EC 2.7.11.30]
  NOX1 (118023514): LOW QUALITY PROTEIN: NADPH oxidase 1 [K08008]
  118023475: cytochrome b-245 light chain isoform X1 [K08009]
  NCF1 (117999511): neutrophil cytosol factor 1 [K08011]
  NCF2 (118014374): neutrophil cytosol factor 2 isoform X1 [K08010]
  118018155: LOW QUALITY PROTEIN: ras-related C3 botulinum toxin substrate 1-like [K04392]
  RAC1 (117999338): ras-related C3 botulinum toxin substrate 1 isoform X1 [K04392]
  RAC2 (117998715): ras-related C3 botulinum toxin substrate 2 isoform X1 [K07860]
  RAC3 (118024428): ras-related C3 botulinum toxin substrate 3 isoform X1 [K07861]
  PRKCZ (118020095): protein kinase C zeta type [K18952; EC 2.7.11.13]
  PIAS4 (118005062): E3 SUMO-protein ligase PIAS4 isoform X1 [K16065; EC 2.3.2.27]
  TP53 (118000034): cellular tumor antigen p53 [K04451]
  118015064: small ubiquitin-related modifier 2-like [K12160]
  118015358: small ubiquitin-related modifier 2-like [K12160]
  118024124: small ubiquitin-related modifier 2-like [K12160]
  SUMO2 (118024279): small ubiquitin-related modifier 2 [K12160]
  118024483: small ubiquitin-related modifier 2-like [K12160]
  118010196: small ubiquitin-related modifier 2-like [K12160]
  118010641: small ubiquitin-related modifier 2-like [K12160]
  118011278: small ubiquitin-related modifier 2-like isoform X1 [K12160]
  118018461: small ubiquitin-related modifier 2-like [K12160]
  118005155: small ubiquitin-related modifier 1-like [K12160]
  SUMO1 (118012140): small ubiquitin-related modifier 1 [K12160]
  SUMO3 (118026951): small ubiquitin-related modifier 3 [K12160]
  118005834: small ubiquitin-related modifier 1-like [K12160]
  118006661: small ubiquitin-related modifier 2-like [K12160]
  118006795: small ubiquitin-related modifier 2-like [K12160]
  118021319: small ubiquitin-related modifier 2-like [K12160]
  117999752: small ubiquitin-related modifier 2-like [K12160]
  BCL2 (118004389): apoptosis regulator Bcl-2 isoform X1 [K02161]

## Compounds on the reference map, across all species
Calcium cation; Tetrahydrobiopterin; Hyaluronate; Nitric oxide; Chondroitin sulfate; Superoxide; Heparan sulfate; Peroxynitrite

## Related pathways
  MAPK signaling pathway; NF-kappa B signaling pathway; PI3K-Akt signaling pathway; Apoptosis; Vascular smooth muscle contraction; Focal adhesion; Cell adhesion molecules; Leukocyte transendothelial migration
